Gut microbiome atlas model msp_0518: Thiamine metabolism
Organism: unclassified Coriobacteriia (metagenomic species pangenome msp_0518)
10 reactions.
The model file names no subsystems; reactions are grouped by the subsystem or pathway that their identifiers have in BiGG, VMH, KEGG or MetaCyc, so a group may be only a fragment of its pathway.

1. ATP:4-amino-5-hydroxymethyl-2-methylpyrimidine 5-phosphotransferase, EC 2.7.1.49
   ATP + Toxopyrimidine => ADP + 4-Amino-5-phosphomethyl-2-methylpyrimidine  (cytosol)

2. ATP:4-amino-2-methyl-5-phosphomethylpyrimidine phosphotransferase, EC 2.7.4.7
   ATP + 4-Amino-5-phosphomethyl-2-methylpyrimidine <=> ADP + 4-Amino-2-methyl-5-diphosphomethylpyrimidine  (cytosol)

3. 2-Methyl-4-amino-5-hydroxymethylpyrimidine-diphosphate:4-methyl-5-, EC 2.5.1.3
   H+ + 4-Methyl-5--2-phosphoethyl-thiazole + 4-Amino-2-methyl-5-diphosphomethylpyrimidine <=> PPi + Thiamine phosphate  (cytosol)

4. thiamin phosphatase, extracellular, EC 3.1.3.-, 3.1.3.2
   H2O + Thiamine phosphate => Phosphate + H+ + Thiamin  (cytosol)

5. ATP:thiamin pyrophosphotransferase, EC 2.7.6.2
   ATP + Thiamin => AMP + TPP  (cytosol)

6. Thiamin diphosphate phosphohydrolase, EC 3.6.1.15
   H2O + TPP => Phosphate + H+ + Thiamine phosphate  (cytosol)

7. ATP:thiamin pyrophosphotransferase, EC 2.7.4.15, 2.7.6.2
   ATP + TPP <=> ADP + Thiamin triphosphate  (cytosol)

8. ATP:4-methyl-5-(2-hydroxyethyl)-thiazole 2-phosphotransferase, EC 2.7.1.50
   ATP + 4-Methyl-5--2-hydroxyethyl-thiazole => ADP + 4-Methyl-5--2-phosphoethyl-thiazole  (cytosol)

9. 1-Deoxy-D-xylulose-5-phosphate pyruvate-lyase (carboxylating), EC 2.2.1.7
   Pyruvate + H+ + Glyceraldehyde3-phosphate => CO2 + 1-deoxy-D-xylulose5-phosphate  (cytosol)

10. L-cysteine:[ThiI] sulfurtransferase, EC 2.8.1.7
   L-Cysteine + C15811 <=> L-Alanine + C15812  (cytosol)